Organism: Sphingomonas rhizophila. Proteins placed by automatic annotation (unreviewed entries).

Sub-pathway: 7,8-dihydroneopterin triphosphate from GTP
Step 1 of 1: GTP cyclohydrolase I (EC 3.5.4.16). Genes: folE (H9L12_02605, A0A7G9SCD4)
  GTP + H2O = 7,8-dihydroneopterin 3'-triphosphate + formate + H(+) [RHEA:17473]

Pathway: 7,8-dihydroneopterin triphosphate biosynthesis (cofactor biosynthesis) in Sphingomonas rhizophila.
